Organism: Lupinus albus
Source: MapMan bin assignment (PLAZA 5.0)

C1-class protease (28):
Lalb_Chr01g0023841, Lalb_Chr01g0023851, Lalb_Chr01g0023861, Lalb_Chr02g0145371, Lalb_Chr04g0260241, Lalb_Chr05g0226281, Lalb_Chr06g0165531, Lalb_Chr08g0236901, Lalb_Chr11g0069941, Lalb_Chr11g0073601, Lalb_Chr11g0073621, Lalb_Chr11g0073731, Lalb_Chr11g0073771, Lalb_Chr12g0200171, Lalb_Chr12g0202011, Lalb_Chr13g0299441, Lalb_Chr14g0367561, Lalb_Chr14g0368491, Lalb_Chr14g0369661, Lalb_Chr18g0046281, Lalb_Chr19g0134891, Lalb_Chr19g0138851, Lalb_Chr21g0315191, Lalb_Chr22g0354951, Lalb_Chr23g0265531,
Lalb_Chr23g0266411, Lalb_Chr24g0398811, Lalb_Chr24g0399391

C2-class calcium-activated protease (1):
Lalb_Chr13g0295581

C13-class asparaginyl endopeptidase (4):
Lalb_Chr05g0225181, Lalb_Chr08g0245111, Lalb_Chr14g0367851, Lalb_Chr22g0360621

C15-class pyrrolidone-carboxylate (4):
Lalb_Chr16g0392311, Lalb_Chr21g0310131, Lalb_Chr02g0147661, Lalb_Chr06g0167381

C26-class gamma-glutamyl (5):
Lalb_Chr11g0072451, Lalb_Chr09g0326951, Lalb_Chr18g0060381, Lalb_Chr09g0326961, Lalb_Chr05g0217921

C50-class protease separase (1):
Lalb_Chr20g0123401

C97-class (19):
Lalb_Chr11g0063551, Lalb_Chr14g0369111, Lalb_Chr01g0012191, Lalb_Chr08g0244331, Lalb_Chr25g0279001, Lalb_Chr04g0264361, Lalb_Chr22g0361421, Lalb_Chr03g0034801, Lalb_Chr08g0234861, Lalb_Chr12g0197771, Lalb_Chr01g0022371, Lalb_Chr10g0095331, Lalb_Chr09g0329921, Lalb_Chr05g0221061, Lalb_Chr19g0130681, Lalb_Chr23g0268341, Lalb_Chr13g0302041, Lalb_Chr03g0041791, Lalb_Chr24g0399041

MapMan bin: Protein homeostasis > proteolysis > cysteine-type peptidase activities
Identifier: 19.4.1
Parent bin: Protein homeostasis > proteolysis
Child terms with annotated genes: Protein homeostasis > proteolysis > cysteine-type peptidase activities > C1-class protease (Papain) (28); Protein homeostasis > proteolysis > cysteine-type peptidase activities > C2-class calcium-activated protease (Phytocalpain) (1); Protein homeostasis > proteolysis > cysteine-type peptidase activities > C13-class asparaginyl endopeptidase (Legumain) (4); Protein homeostasis > proteolysis > cysteine-type peptidase activities > C15-class pyrrolidone-carboxylate peptidase (4); Protein homeostasis > proteolysis > cysteine-type peptidase activities > C26-class gamma-glutamyl peptidase (5); Protein homeostasis > proteolysis > cysteine-type peptidase activities > C50-class protease separase (AESP) (1); Protein homeostasis > proteolysis > cysteine-type peptidase activities > C97-class peptidase (PPPDE) (19)
